TRNA-queuosine biosynthesis in Cohaesibacter celericrescens

Class: tRNA modification. Proteins placed by automatic annotation (unreviewed entries).

Member: tRNA-guanosine(34) preQ1 transglycosylase (EC 2.4.2.29). Genes: tgt (C0081_10125, A0A2N5XTL3)
  7-aminomethyl-7-carbaguanine + guanosine(34) in tRNA = 7-aminomethyl-7-carbaguanosine(34) in tRNA + guanine [RHEA:24104]
Member: S-adenosylmethionine:tRNA ribosyltransferase-isomerase (EC 2.4.99.17). Genes: queA (C0081_10130, A0A2N5XT58)
  7-aminomethyl-7-carbaguanosine(34) in tRNA + S-adenosyl-L-methionine = epoxyqueuosine(34) in tRNA + adenine + L-methionine + 2 H(+) [RHEA:32155]
Member: epoxyqueuosine reductase (EC 1.17.99.6). Genes: queG (C0081_07740, A0A2N5XTH4)
  epoxyqueuosine(34) in tRNA + AH2 = queuosine(34) in tRNA + A + H2O [RHEA:32159]
